Organism: Citrus sinensis

Inferred computationally, by protein orthology, from the curated rice pathway; names of forms and residue numbers follow that pathway's proteins.

Steps in order:

Reaction 1: 2-dehydro-3-deoxyphosphoheptonate aldolase
Equation: D-erythrose-4-phosphate + H2O + PEP -> 3-deoxy-D-arabino-heptulosonate-7-phosphate + Pi
Location: plastid stroma
Catalyst: Homologues of phospho-2-dehydro-3-deoxyheptonate aldolase (LOC_OS03G27230.1), 3-deoxy-7-phosphoheptulonate synthase activity (EC 2.5.1.54)
Where:
  PEP = phosphonatoenolpyruvate
  3-deoxy-D-arabino-heptulosonate-7-phosphate = 7-phospho-2-dehydro-3-deoxy-D-arabino-heptonic acid
  Homologues of phospho-2-dehydro-3-deoxyheptonate aldolase (LOC_OS03G27230.1) = any of orange1.1g009610m, orange1.1g013450m, orange1.1g009728m
Leads to: step 2

Reaction 2: 3-dehydroquinate synthase
Equation: 3-deoxy-D-arabino-heptulosonate-7-phosphate -> 3DHQ + Pi
Location: plastid stroma
Catalyst: Homologues of 3-dehydroquinate synthase (LOC_OS09G36800.1), 3-dehydroquinate synthase activity (EC 4.2.3.4)
Where:
  3DHQ = 3-dehydroquinate
  Homologues of 3-dehydroquinate synthase (LOC_OS09G36800.1) = any of orange1.1g017815m, orange1.1g023156m, orange1.1g023154m, orange1.1g013271m
Leads to: step 3

Reaction 3: 3-dehydroquinate dehydratase
Equation: 3DHQ -> 3-dehydro-shikimate + H2O
Location: plastid stroma
Catalyst: Homologues of bifunctional 3-dehydroquinate dehydratase/shikimate dehydrogenase,chloroplast precursor (LOC_OS01G27750.1), 3-dehydroquinate dehydratase activity (EC 4.2.1.10)
Where:
  3-dehydro-shikimate = 3-dehydroshikimic acid
  Homologues of bifunctional 3-dehydroquinate dehydratase/shikimate dehydrogenase,chloroplast precursor (LOC_OS01G27750.1) = any of orange1.1g014691m, orange1.1g007151m, orange1.1g011136m, orange1.1g012352m, orange1.1g009615m, orange1.1g009464m
Leads to: step 4

Reaction 4: Shikimate 5-dehydrogenase
Equation: 3-dehydro-shikimate + NADPH -> SKM + NADP+
Location: plastid stroma
Catalyst: Homologues of bifunctional 3-dehydroquinate dehydratase/shikimate dehydrogenase,chloroplast precursor (LOC_OS01G27750.1), shikimate 3-dehydrogenase (NADP+) activity (EC 1.1.1.25)
Where:
  SKM = shikimic acid
Leads to: step 5

Reaction 5: shikimate-kinase
Equation: SKM + ATP -> SKMP + ADP
Location: plastid stroma
Catalyst: Shikimate kinase, shikimate kinase activity (EC 2.7.1.71)
Where:
  SKMP = 3-phosphoshikimic acid
  Shikimate kinase = any of Homologues of shikimate kinase (LOC_OS04G54800.1), Homologues of shikimate kinase (LOC_OS01G01302.1), Homologues of CS domain containing protein (LOC_OS10G42700.1)
  Homologues of shikimate kinase (LOC_OS04G54800.1) = any of orange1.1g029455m, orange1.1g025114m, orange1.1g023118m
  Homologues of shikimate kinase (LOC_OS01G01302.1) = any of orange1.1g023493m, orange1.1g023749m, orange1.1g023776m, orange1.1g028019m, orange1.1g028227m
  Homologues of CS domain containing protein (LOC_OS10G42700.1) = any of orange1.1g019172m, orange1.1g024881m, orange1.1g016486m
Leads to: step 6

Reaction 6: 3-phosphoshikimate 1-carboxyvinyltransferase
Equation: SKMP + PEP -> 5-enolpyruvyl-shikimate-3-phosphate + Pi
Location: plastid stroma
Catalyst: Homologues of 3-phosphoshikimate 1-carboxyvinyltransferase (LOC_OS06G04280.1), 3-phosphoshikimate 1-carboxyvinyltransferase activity (EC 2.5.1.19)
Where:
  5-enolpyruvyl-shikimate-3-phosphate = 5-O-(1-carboxyvinyl)-3-phosphoshikimic acid
  Homologues of 3-phosphoshikimate 1-carboxyvinyltransferase (LOC_OS06G04280.1) = any of orange1.1g014155m, orange1.1g010070m, orange1.1g011947m, orange1.1g021126m
Leads to: step 7

Reaction 7: Chorismate synthase
Equation: 5-enolpyruvyl-shikimate-3-phosphate + Pi -> CRSM
Location: plastid stroma
Catalyst: Homologues of chorismate synthase 2 (LOC_OS03G14990.1), chorismate synthase activity (EC 4.2.3.5)
Where:
  CRSM = chorismic acid
  Homologues of chorismate synthase 2 (LOC_OS03G14990.1) = any of orange1.1g022731m, orange1.1g015142m, orange1.1g013510m, orange1.1g013280m, orange1.1g017617m

Members (33): orange1.1g007151m, orange1.1g009464m, orange1.1g009610m, orange1.1g009615m, orange1.1g009728m, orange1.1g010070m, orange1.1g011136m, orange1.1g011947m, orange1.1g012352m, orange1.1g013271m, orange1.1g013280m, orange1.1g013450m, orange1.1g013510m, orange1.1g014155m, orange1.1g014691m, orange1.1g015142m, orange1.1g016486m, orange1.1g017617m, orange1.1g017815m, orange1.1g019172m, orange1.1g021126m, orange1.1g022731m, orange1.1g023118m, orange1.1g023154m, orange1.1g023156m, orange1.1g023493m, orange1.1g023749m, orange1.1g023776m, orange1.1g024881m, orange1.1g025114m, orange1.1g028019m, orange1.1g028227m, orange1.1g029455m

These steps make up the pathway: Chorismate biosynthesis
Plant Reactome R-CSI-1119430; GO: chorismate biosynthetic process (GO:0009423)

Part of: Amino acid biosynthesis